AGORA2 Streptococcus sp I P16: Glutamate metabolism
Organism: Streptococcus sp I P16
3 reactions and 3 genes.

1. glutamate racemase (GLUR), EC 5.1.1.3
   D-Glutamate <-> L-glutamate  (cytosol)
   Genes: 1156433.4.peg.1350
   MetaNetX MNXR31606

2. Glutamine Synthetase (GLNS), EC 6.3.1.2
   ATP + L-glutamate + Ammonium -> ADP + L-glutamine + H+ + phosphate  (cytosol)
   Genes: 1156433.4.peg.1601
   Rhea 16172; KEGG R00253; MetaNetX MNXR100024

3. glutamate dehydrogenase (NADP) (GLUDy), EC 1.4.1.4
   L-glutamate + H2O + NADP+ <-> 2-Oxoglutarate + H+ + NADPH + Ammonium  (cytosol)
   Genes: 1156433.4.peg.1493
   MetaNetX MNXR82980